Xylan Metabolism in Petrotoga mobilis SJ95
Subsystem of EMBL GEMs Petrotoga mobilis SJ95, a genome-scale metabolic model of Petrotoga mobilis SJ95. It holds 6 reactions and 4 genes.
The model file names no subsystems; reactions are grouped by the subsystem or pathway that their identifiers have in BiGG, VMH, KEGG or MetaCyc, so a group may be only a fragment of its pathway.

1. Alpha-glucuronidase, de-branching xylan
   H2O + Xylan (4 backbone units, 1 glcur side chain) <-> D-Glucuronate + Xylotetraose  (cytosol)
   Genes: WP_012208680.1 or WP_081429155.1

2. Exo-xylosidase
   3 H2O + Xylotetraose <-> 4 D-Xylose  (cytosol)
   Genes: WP_012208081.1

3. Exo-xylosidase
   2 H2O + Xylotriose <-> 3 D-Xylose  (cytosol)
   Genes: WP_012208081.1

4. Exo-xylosidase
   H2O + Xylobiose <-> 2 D-Xylose  (cytosol)
   Genes: WP_012208081.1

5. Xylanase (endo-acting) (extracellular)
   H2O + Xylan (12 backbone units, 3 glcur side chain) -> Xylan (4 backbone units, 1 glcur side chain) + Xylan (8 backbone units, 2 glcur side chain)  (extracellular space)
   Genes: WP_012208082.1

6. Xylanase (endo-acting) (extracellular)
   H2O + Xylan (8 backbone units, 2 glcur side chain) -> 2 Xylan (4 backbone units, 1 glcur side chain)  (extracellular space)
   Genes: WP_012208082.1

Genes: WP_012208680.1, WP_081429155.1, WP_012208082.1, WP_012208081.1